KBase model GCF_000316575.1: Lipopolysaccharide Biosynthesis / Recycling
Organism: Calothrix sp. PCC 7507
10 reactions.
The model file names no subsystems; reactions are grouped by the subsystem or pathway that their identifiers have in BiGG, VMH, KEGG or MetaCyc, so a group may be only a fragment of its pathway.

- ATP + heptosyl-heptosyl-kdo2-lipidA => ADP + 4 H+ + phospho-heptosyl-heptosyl-kdo2-lipidA in the cytosol. LPS heptose kinase I (LPS core synthesis), no gene assigned.
- ADP-L-glycero-D-manno-heptose + phospho-heptosyl-heptosyl-kdo2-lipidA => ADP + heptosyl-phospho-heptosyl-heptosyl-kdo2-lipidA in the cytosol. heptosyltransferase III (LPS core synthesis), no gene assigned.
- ATP + heptosyl-phospho-heptosyl-heptosyl-kdo2-lipidA => ADP + H+ + phospho-heptosyl-phospho-heptosyl-heptosyl-kdo2-lipidA in the cytosol. LPS heptose kinase II (LPS core synthesis), no gene assigned.
- CMP-KDO + phospho-heptosyl-phospho-heptosyl-heptosyl-kdo2-lipidA => CMP + H+ + kdo-phospho-heptosyl-phospho-heptosyl-heptosyl-kdo2-lipidA in the cytosol. 3-deoxy-D-manno-octulosonic acid transferase III (LPS core biosynthesis), no gene assigned.
- 4 H+ + dTDP-rhamnose + kdo-phospho-heptosyl-phospho-heptosyl-heptosyl-kdo2-lipidA => dTDP + inner core oligosaccharide lipid A in the cytosol. rhamnosyltransferase I (LPS core biosynthesis), no gene assigned.
- UDP-glucose + inner core oligosaccharide lipid A => UDP + 4 H+ + glucosyl-inner core oligosaccharide lipid A in the cytosol. glucosyltransferase I (LPS core synthesis), no gene assigned.
- UDP-glucose + glucosyl-inner core oligosaccharide lipid A => UDP + galactosyl-glucosyl-inner core oligosaccharide lipid A in the cytosol. galactosyltransferase I (LPS core synthesis), no gene assigned.
- UDP-glucose + galactosyl-glucosyl-inner core oligosaccharide lipid A => UDP + glucosyl-galactosyl-glucosyl-inner core oligosaccharide lipid A in the cytosol. glucosyltransferase II (LPS core synthesis), no gene assigned.
- UDP-glucose + glucosyl-galactosyl-glucosyl-inner core oligosaccharide lipid A => UDP + glucosyl-glucosyl-galactosyl-glucosyl-inner core oligosaccharide lipid A in the cytosol. glucosyltransferase III (LPS core synthesis), no gene assigned.
- ADP-L-glycero-D-manno-heptose + glucosyl-glucosyl-galactosyl-glucosyl-inner core oligosaccharide lipid A => ADP + core oligosaccharide lipid A in the cytosol. heptosyltransferase IV (LPS core synthesis), no gene assigned.